DNA damage response > DNA repair polymerase activities > DNA polymerase eta (POLH)
Avicennia marina, MapMan bin assignment (PLAZA 5.0)

Identifier: 14.2.1
Parent bin: DNA damage response > DNA repair polymerase activities

Genes assigned to this bin (2):
- MSTRG.2876
- MSTRG.2877
